One subsystem of EMBL GEMs Thorsellia anophelis DSM 18579, a genome-scale metabolic model of Thorsellia anophelis DSM 18579: 199 reactions and 22 genes (part 1 of 2).
The model file names no subsystems; reactions are grouped by the subsystem or pathway that their identifiers have in BiGG, VMH, KEGG or MetaCyc, so a group may be only a fragment of its pathway.

reaction | equation | compartment | EC | gene rule | PMID
Acyl-(acyl carrier protein):phosphate acyltransferase (C12:0) | Dodecanoyl-ACP (n-C12:0ACP) + H+ + Phosphate -> Acyl carrier protein + Dodecanoly-phosphate (n-C12:0) | cytosol | - | - | -
Acyl-phosphate:glycerol-3-phosphate acyltransferase (C12:0) | Dodecanoly-phosphate (n-C12:0) + Glycerol 3-phosphate -> 1-dodecanoyl-sn-glycerol 3-phosphate + H+ + Phosphate | cytosol | - | WP_093316473.1 | -
1-tetradecanoyl-sn-glycerol 3-phosphate O-acyltransferase (n-C12:0) | 1-dodecanoyl-sn-glycerol 3-phosphate + Dodecanoyl-ACP (n-C12:0ACP) -> Acyl carrier protein + 1,2-didodecanoyl-sn-glycerol 3-phosphate | cytosol | 2.3.1.51 | WP_093316673.1 or WP_093317485.1 | -
CDP-diacylglycerol synthetase (n-C12:0) | CTP + H+ + 1,2-didodecanoyl-sn-glycerol 3-phosphate -> CDP-1,2-didodecanoylglycerol + Diphosphate | cytosol | 2.7.7.41 | WP_093317116.1 or WP_093317482.1 | -
Phosphatidylglycerol synthase (n-C12:0) | CDP-1,2-didodecanoylglycerol + Glycerol 3-phosphate -> CMP + H+ + Phosphatidylglycerophosphate (didodecanoyl, n-C12:0) | cytosol | 2.7.8.5 | WP_093319350.1 | -
Phosphatidylglycerol phosphate phosphatase (n-C14:0) | H2O + Phosphatidylglycerophosphate (didodecanoyl, n-C12:0) -> Phosphatidylglycerol (didodecanoyl, n-C12:0) + Phosphate | cytosol | 3.1.3.27 | WP_093316993.1 or WP_093318624.1 | -
Phosphatidylserine syntase (n-C12:0) | CDP-1,2-didodecanoylglycerol + L-Serine -> CMP + H+ + Phosphatidylserine (didodecanoyl, n-C12:0) | cytosol | 2.7.8.8 | WP_093318791.1 | -
Phosphatidylserine decarboxylase (n-C12:0) | H+ + Phosphatidylserine (didodecanoyl, n-C12:0) -> CO2 + Phosphatidylethanolamine (didodecanoyl, n-C12:0) | cytosol | 4.1.1.65 | WP_093317176.1 | -
Phosphatidate phosphatase (n-C12:0) | H2O + 1,2-didodecanoyl-sn-glycerol 3-phosphate -> 1,2-Diacyl-sn-glycerol (didodecanoyl, n-C12:0) + Phosphate | cytosol | - | WP_093316993.1 | -
Diacylglycerol kinase (n-C12:0) | 1,2-Diacyl-sn-glycerol (didodecanoyl, n-C12:0) + ATP -> ADP + H+ + 1,2-didodecanoyl-sn-glycerol 3-phosphate | cytosol | - | WP_093317285.1 | -
Acylphosphatase (C12:0) | Dodecanoly-phosphate (n-C12:0) + H2O -> Dodecanoate (n-C12:0) + 2 H+ + Phosphate | cytosol | - | WP_093319553.1 | -
2-acyl-glycerophospho-ethanolamine acyltransferase (n-C12:0) | 2-Acyl-sn-glycero-3-phosphoethanolamine (n-C12:0) + ATP + Dodecanoate (n-C12:0) -> AMP + Phosphatidylethanolamine (didodecanoyl, n-C12:0) + Diphosphate | cytosol | - | WP_093317485.1 or WP_093318922.1 | -
2-acyl-glycerophospho-glycerol acyltransferase (n-C12:0) | 2-Acyl-sn-glycero-3-phosphoglycerol (n-C12:0) + ATP + Dodecanoate (n-C12:0) -> AMP + Phosphatidylglycerol (didodecanoyl, n-C12:0) + Diphosphate | cytosol | - | WP_093317485.1 or WP_093318922.1 | -
Acyl-(acyl carrier protein):phosphate acyltransferase (C14:0) | H+ + Myristoyl-ACP (n-C14:0ACP) + Phosphate -> Acyl carrier protein + Tetradecanoyl-phosphate (n-C14:0) | cytosol | - | - | -
Acyl-phosphate:glycerol-3-phosphate acyltransferase (C14:0) | Glycerol 3-phosphate + Tetradecanoyl-phosphate (n-C14:0) -> 1-tetradecanoyl-sn-glycerol 3-phosphate + H+ + Phosphate | cytosol | - | WP_093316473.1 | -
1-tetradecanoyl-sn-glycerol 3-phosphate O-acyltransferase (n-C14:0) | 1-tetradecanoyl-sn-glycerol 3-phosphate + Myristoyl-ACP (n-C14:0ACP) -> Acyl carrier protein + 1,2-ditetradecanoyl-sn-glycerol 3-phosphate | cytosol | 2.3.1.51 | WP_093316673.1 or WP_093317485.1 | -
CDP-diacylglycerol synthetase (n-C14:0) | CTP + H+ + 1,2-ditetradecanoyl-sn-glycerol 3-phosphate -> CDP-1,2-ditetradecanoylglycerol + Diphosphate | cytosol | 2.7.7.41 | WP_093317116.1 or WP_093317482.1 | -
Phosphatidylglycerol synthase (n-C14:0) | CDP-1,2-ditetradecanoylglycerol + Glycerol 3-phosphate -> CMP + H+ + Phosphatidylglycerophosphate (ditetradecanoyl, n-C14:0) | cytosol | - | WP_093319350.1 | -
Phosphatidylglycerol phosphate phosphatase (n-C14:0) | H2O + Phosphatidylglycerophosphate (ditetradecanoyl, n-C14:0) -> Phosphatidylglycerol (ditetradecanoyl, n-C14:0) + Phosphate | cytosol | - | WP_093316993.1 or WP_093318624.1 | -
Phosphatidylserine syntase (n-C14:0) | CDP-1,2-ditetradecanoylglycerol + L-Serine -> CMP + H+ + Phosphatidylserine (ditetradecanoyl, n-C14:0) | cytosol | - | WP_093318791.1 | -
Phosphatidylserine decarboxylase (n-C14:0) | H+ + Phosphatidylserine (ditetradecanoyl, n-C14:0) -> CO2 + Phosphatidylethanolamine (ditetradecanoyl, n-C14:0) | cytosol | - | WP_093317176.1 | -
Phosphatidate phosphatase (n-C14:0) | H2O + 1,2-ditetradecanoyl-sn-glycerol 3-phosphate -> 1,2-Diacyl-sn-glycerol (ditetradecanoyl, n-C14:0) + Phosphate | cytosol | - | WP_093316993.1 | -
Diacylglycerol kinase (n-C14:0) | 1,2-Diacyl-sn-glycerol (ditetradecanoyl, n-C14:0) + ATP -> ADP + H+ + 1,2-ditetradecanoyl-sn-glycerol 3-phosphate | cytosol | - | WP_093317285.1 | -
Acylphosphatase (C14:0) | H2O + Tetradecanoyl-phosphate (n-C14:0) -> 2 H+ + Phosphate + Tetradecanoate (n-C14:0) | cytosol | - | WP_093319553.1 | -
2-acyl-glycerophospho-ethanolamine acyltransferase (n-C14:0) | 2-Acyl-sn-glycero-3-phosphoethanolamine (n-C14:0) + ATP + Tetradecanoate (n-C14:0) -> AMP + Phosphatidylethanolamine (ditetradecanoyl, n-C14:0) + Diphosphate | cytosol | - | WP_093317485.1 or WP_093318922.1 | -
2-acyl-glycerophospho-glycerol acyltransferase (n-C14:0) | 2-Acyl-sn-glycero-3-phosphoglycerol (n-C14:0) + ATP + Tetradecanoate (n-C14:0) -> AMP + Phosphatidylglycerol (ditetradecanoyl, n-C14:0) + Diphosphate | cytosol | - | WP_093317485.1 or WP_093318922.1 | -
Acyl-(acyl carrier protein):phosphate acyltransferase (C14:1) | H+ + Phosphate + Cis-tetradec-7-enoyl-[acyl-carrier protein] (n-C14:1) -> Acyl carrier protein + Tetradecanoyl-phosphate (n-C14:1) | cytosol | - | - | -
Acyl-phosphate:glycerol-3-phosphate acyltransferase (C14:1) | Glycerol 3-phosphate + Tetradecanoyl-phosphate (n-C14:1) -> 1-tetradec-7-enoyl-sn-glycerol 3-phosphate + H+ + Phosphate | cytosol | - | WP_093316473.1 | -
1-tetradec-7-enoyl-sn-glycerol 3-phosphate O-acyltransferase (n-C14:1) | 1-tetradec-7-enoyl-sn-glycerol 3-phosphate + Cis-tetradec-7-enoyl-[acyl-carrier protein] (n-C14:1) -> Acyl carrier protein + 1,2-ditetradec-7-enoyl-sn-glycerol 3-phosphate | cytosol | 2.3.1.51 | WP_093316673.1 | -
CDP-diacylglycerol synthetase (n-C14:1) | CTP + H+ + 1,2-ditetradec-7-enoyl-sn-glycerol 3-phosphate -> CDP-1,2-ditetradec-7-enoylglycerol + Diphosphate | cytosol | 2.7.7.41 | WP_093317116.1 or WP_093317482.1 | -
Phosphatidylglycerol synthase (n-C14:1) | CDP-1,2-ditetradec-7-enoylglycerol + Glycerol 3-phosphate -> CMP + H+ + Phosphatidylglycerophosphate (ditetradec-7-enoyl, n-C14:1) | cytosol | - | WP_093319350.1 | -
Phosphatidylglycerol phosphate phosphatase (n-C14:1) | H2O + Phosphatidylglycerophosphate (ditetradec-7-enoyl, n-C14:1) -> Phosphatidylglycerol (ditetradec-7-enoyl, n-C14:1) + Phosphate | cytosol | - | WP_093316993.1 or WP_093318624.1 | -
Phosphatidylserine syntase (n-C14:1) | CDP-1,2-ditetradec-7-enoylglycerol + L-Serine -> CMP + H+ + Phosphatidylserine (ditetradec-7-enoyl, n-C14:1) | cytosol | - | WP_093318791.1 | -
Phosphatidylserine decarboxylase (n-C14:1) | H+ + Phosphatidylserine (ditetradec-7-enoyl, n-C14:1) -> CO2 + Phosphatidylethanolamine (ditetradec-7-enoyl, n-C14:1) | cytosol | - | WP_093317176.1 | -
Phosphatidate phosphatase (n-C14:1) | H2O + 1,2-ditetradec-7-enoyl-sn-glycerol 3-phosphate -> 1,2-Diacyl-sn-glycerol (ditetradec-7-enoyl, n-C14:1) + Phosphate | cytosol | - | WP_093316993.1 | -
Diacylglycerol kinase (n-C14:1) | 1,2-Diacyl-sn-glycerol (ditetradec-7-enoyl, n-C14:1) + ATP -> ADP + H+ + 1,2-ditetradec-7-enoyl-sn-glycerol 3-phosphate | cytosol | - | WP_093317285.1 | -
Acylphosphatase (C14:1) | H2O + Tetradecanoyl-phosphate (n-C14:1) -> 2 H+ + Phosphate + Tetradecenoate (n-C14:1) | cytosol | - | WP_093319553.1 | -
2-acyl-glycerophospho-ethanolamine acyltransferase (n-C14:1) | 2-Acyl-sn-glycero-3-phosphoethanolamine (n-C14:1) + ATP + Tetradecenoate (n-C14:1) -> AMP + Phosphatidylethanolamine (ditetradec-7-enoyl, n-C14:1) + Diphosphate | cytosol | - | WP_093317485.1 or WP_093318922.1 | -
2-acyl-glycerophospho-glycerol acyltransferase (n-C14:1) | 2-Acyl-sn-glycero-3-phosphoglycerol (n-C14:1) + ATP + Tetradecenoate (n-C14:1) -> AMP + Phosphatidylglycerol (ditetradec-7-enoyl, n-C14:1) + Diphosphate | cytosol | - | WP_093317485.1 or WP_093318922.1 | -
Acyl-(acyl carrier protein):phosphate acyltransferase (C16:0) | H+ + Palmitoyl-ACP (n-C16:0ACP) + Phosphate -> Acyl carrier protein + Hexadecanoyl-phosphate (n-C16:0) | cytosol | - | - | -
Acyl-phosphate:glycerol-3-phosphate acyltransferase (C16:0) | Glycerol 3-phosphate + Hexadecanoyl-phosphate (n-C16:0) -> 1-hexadecanoyl-sn-glycerol 3-phosphate + H+ + Phosphate | cytosol | - | WP_093316473.1 | -
1-hexadecanoyl-sn-glycerol 3-phosphate O-acyltransferase (n-C16:0) | 1-hexadecanoyl-sn-glycerol 3-phosphate + Palmitoyl-ACP (n-C16:0ACP) -> Acyl carrier protein + 1,2-dihexadecanoyl-sn-glycerol 3-phosphate | cytosol | 2.3.1.51 | WP_093316673.1 or WP_093317485.1 | -
CDP-diacylglycerol synthetase (n-C16:0) | CTP + H+ + 1,2-dihexadecanoyl-sn-glycerol 3-phosphate -> CDP-1,2-dihexadecanoylglycerol + Diphosphate | cytosol | 2.7.7.41 | WP_093317116.1 or WP_093317482.1 | -
Phosphatidylglycerol synthase (n-C16:0) | CDP-1,2-dihexadecanoylglycerol + Glycerol 3-phosphate -> CMP + H+ + Phosphatidylglycerophosphate (dihexadecanoyl, n-C16:0) | cytosol | 2.7.8.5 | WP_093319350.1 | -
Phosphatidylglycerol phosphate phosphatase (n-C16:0) | H2O + Phosphatidylglycerophosphate (dihexadecanoyl, n-C16:0) -> Phosphatidylglycerol (dihexadecanoyl, n-C16:0) + Phosphate | cytosol | 3.1.3.27 | WP_093316993.1 or WP_093318624.1 | -
Phosphatidylserine syntase (n-C16:0) | CDP-1,2-dihexadecanoylglycerol + L-Serine -> CMP + H+ + Phosphatidylserine (dihexadecanoyl, n-C16:0) | cytosol | 2.7.8.8 | WP_093318791.1 | -
Phosphatidylserine decarboxylase (n-C16:0) | H+ + Phosphatidylserine (dihexadecanoyl, n-C16:0) -> CO2 + Phosphatidylethanolamine (dihexadecanoyl, n-C16:0) | cytosol | 4.1.1.65 | WP_093317176.1 | -
Phosphatidate phosphatase (n-C16:0) | H2O + 1,2-dihexadecanoyl-sn-glycerol 3-phosphate -> 1,2-Diacyl-sn-glycerol (dihexadecanoyl, n-C16:0) + Phosphate | cytosol | 3.1.3.4 | WP_093316993.1 | -
Diacylglycerol kinase (n-C16:0) | 1,2-Diacyl-sn-glycerol (dihexadecanoyl, n-C16:0) + ATP -> ADP + H+ + 1,2-dihexadecanoyl-sn-glycerol 3-phosphate | cytosol | 2.7.1.107 | WP_093317285.1 | -
Acylphosphatase (C16:0) | H2O + Hexadecanoyl-phosphate (n-C16:0) -> 2 H+ + Hexadecanoate (n-C16:0) + Phosphate | cytosol | - | WP_093319553.1 | -
2-acyl-glycerophospho-ethanolamine acyltransferase (n-C16:0) | 2-Acyl-sn-glycero-3-phosphoethanolamine (n-C16:0) + ATP + Hexadecanoate (n-C16:0) -> AMP + Phosphatidylethanolamine (dihexadecanoyl, n-C16:0) + Diphosphate | cytosol | 2.3.1.40 | WP_093317485.1 or WP_093318922.1 | -
2-acyl-glycerophospho-glycerol acyltransferase (n-C16:0) | 2-Acyl-sn-glycero-3-phosphoglycerol (n-C16:0) + ATP + Hexadecanoate (n-C16:0) -> AMP + Phosphatidylglycerol (dihexadecanoyl, n-C16:0) + Diphosphate | cytosol | - | WP_093317485.1 or WP_093318922.1 | -
Acyl-(acyl carrier protein):phosphate acyltransferase (C16:1) | H+ + Cis-hexadec-9-enoyl-[acyl-carrier protein] (n-C16:1) + Phosphate -> Acyl carrier protein + Hexadecanoyl-phosphate (n-C16:1) | cytosol | - | - | -
Acyl-phosphate:glycerol-3-phosphate acyltransferase (C16:1) | Glycerol 3-phosphate + Hexadecanoyl-phosphate (n-C16:1) -> 1-hexadec-9-enoyl-sn-glycerol 3-phosphate + H+ + Phosphate | cytosol | - | WP_093316473.1 | -
1-hexadec-7-enoyl-sn-glycerol 3-phosphate O-acyltransferase (n-C16:1) | 1-hexadec-9-enoyl-sn-glycerol 3-phosphate + Cis-hexadec-9-enoyl-[acyl-carrier protein] (n-C16:1) -> Acyl carrier protein + 1,2-dihexadec-9-enoyl-sn-glycerol 3-phosphate | cytosol | 2.3.1.51 | WP_093316673.1 or WP_093317485.1 | -
CDP-diacylglycerol synthetase (n-C16:1) | CTP + H+ + 1,2-dihexadec-9-enoyl-sn-glycerol 3-phosphate -> CDP-1,2-dihexadec-9-enoylglycerol + Diphosphate | cytosol | 2.7.7.41 | WP_093317116.1 or WP_093317482.1 | -
Phosphatidylglycerol synthase (n-C16:1) | CDP-1,2-dihexadec-9-enoylglycerol + Glycerol 3-phosphate -> CMP + H+ + Phosphatidylglycerophosphate (dihexadec-9-enoyl, n-C16:1) | cytosol | 2.7.8.5 | WP_093319350.1 | -
Phosphatidylglycerol phosphate phosphatase (n-C16:1) | H2O + Phosphatidylglycerophosphate (dihexadec-9-enoyl, n-C16:1) -> Phosphatidylglycerol (dihexadec-9-enoyl, n-C16:1) + Phosphate | cytosol | 3.1.3.27 | WP_093316993.1 or WP_093318624.1 | -
Phosphatidylserine syntase (n-C16:1) | CDP-1,2-dihexadec-9-enoylglycerol + L-Serine -> CMP + H+ + Phosphatidylserine (dihexadec-9-enoyl, n-C16:1) | cytosol | 2.7.8.8 | WP_093318791.1 | -
Phosphatidylserine decarboxylase (n-C16:1) | H+ + Phosphatidylserine (dihexadec-9-enoyl, n-C16:1) -> CO2 + Phosphatidylethanolamine (dihexadec-9enoyl, n-C16:1) | cytosol | 4.1.1.65 | WP_093317176.1 | -
Phosphatidate phosphatase (n-C16:1) | H2O + 1,2-dihexadec-9-enoyl-sn-glycerol 3-phosphate -> 1,2-Diacyl-sn-glycerol (dihexadec-9-enoyl, n-C16:1) + Phosphate | cytosol | - | WP_093316993.1 | -
Diacylglycerol kinase (n-C16:1) | 1,2-Diacyl-sn-glycerol (dihexadec-9-enoyl, n-C16:1) + ATP -> ADP + H+ + 1,2-dihexadec-9-enoyl-sn-glycerol 3-phosphate | cytosol | - | WP_093317285.1 | -
Acylphosphatase (C16:1) | H2O + Hexadecanoyl-phosphate (n-C16:1) -> 2 H+ + Hexadecenoate (n-C16:1) + Phosphate | cytosol | - | WP_093319553.1 | -
2-acyl-glycerophospho-ethanolamine acyltransferase (n-C16:1) | 2-Acyl-sn-glycero-3-phosphoethanolamine (n-C16:1) + ATP + Hexadecenoate (n-C16:1) -> AMP + Phosphatidylethanolamine (dihexadec-9enoyl, n-C16:1) + Diphosphate | cytosol | - | WP_093317485.1 or WP_093318922.1 | -
2-acyl-glycerophospho-glycerol acyltransferase (n-C16:1) | 2-Acyl-sn-glycero-3-phosphoglycerol (n-C16:1) + ATP + Hexadecenoate (n-C16:1) -> AMP + Phosphatidylglycerol (dihexadec-9-enoyl, n-C16:1) + Diphosphate | cytosol | - | WP_093317485.1 or WP_093318922.1 | -
Acyl-(acyl carrier protein):phosphate acyltransferase (C18:0) | H+ + Octadecanoyl-ACP (n-C18:0ACP) + Phosphate -> Acyl carrier protein + Octadecanoyl-phosphate (n-C18:0) | cytosol | - | - | -
Acyl-phosphate:glycerol-3-phosphate acyltransferase (C18:0) | Glycerol 3-phosphate + Octadecanoyl-phosphate (n-C18:0) -> 1-octadecanoyl-sn-glycerol 3-phosphate + H+ + Phosphate | cytosol | - | WP_093316473.1 | -
1-octadecanoyl-sn-glycerol 3-phosphate O-acyltransferase (n-C18:0) | 1-octadecanoyl-sn-glycerol 3-phosphate + Octadecanoyl-ACP (n-C18:0ACP) -> Acyl carrier protein + 1,2-dioctadecanoyl-sn-glycerol 3-phosphate | cytosol | 2.3.1.51 | WP_093316673.1 or WP_093317485.1 | -
CDP-diacylglycerol synthetase (n-C18:0) | CTP + H+ + 1,2-dioctadecanoyl-sn-glycerol 3-phosphate -> CDP-1,2-dioctadecanoylglycerol + Diphosphate | cytosol | 2.7.7.41 | WP_093317116.1 or WP_093317482.1 | -
Phosphatidylglycerol synthase (n-C18:0) | CDP-1,2-dioctadecanoylglycerol + Glycerol 3-phosphate -> CMP + H+ + Phosphatidylglycerophosphate (dioctadecanoyl, n-C18:0) | cytosol | 2.7.8.5 | WP_093319350.1 | -
Phosphatidylglycerol phosphate phosphatase (n-C18:0) | H2O + Phosphatidylglycerophosphate (dioctadecanoyl, n-C18:0) -> Phosphatidylglycerol (dioctadecanoyl, n-C18:0) + Phosphate | cytosol | 3.1.3.27 | WP_093316993.1 or WP_093318624.1 | -
Phosphatidylserine syntase (n-C18:0) | CDP-1,2-dioctadecanoylglycerol + L-Serine -> CMP + H+ + Phosphatidylserine (dioctadecanoyl, n-C18:0) | cytosol | 2.7.8.8 | WP_093318791.1 | -
Phosphatidylserine decarboxylase (n-C18:0) | H+ + Phosphatidylserine (dioctadecanoyl, n-C18:0) -> CO2 + Phosphatidylethanolamine (dioctadecanoyl, n-C18:0) | cytosol | 4.1.1.65 | WP_093317176.1 | -
Phosphatidate phosphatase (n-C18:0) | H2O + 1,2-dioctadecanoyl-sn-glycerol 3-phosphate -> 1,2-Diacyl-sn-glycerol (dioctadecanoyl, n-C18:0) + Phosphate | cytosol | - | WP_093316993.1 | -
Diacylglycerol kinase (n-C18:0) | 1,2-Diacyl-sn-glycerol (dioctadecanoyl, n-C18:0) + ATP -> ADP + H+ + 1,2-dioctadecanoyl-sn-glycerol 3-phosphate | cytosol | - | WP_093317285.1 | -
Acylphosphatase (C18:0) | H2O + Octadecanoyl-phosphate (n-C18:0) -> 2 H+ + Octadecanoate (n-C18:0) + Phosphate | cytosol | - | WP_093319553.1 | -
2-acyl-glycerophospho-ethanolamine acyltransferase (n-C18:0) | 2-Acyl-sn-glycero-3-phosphoethanolamine (n-C18:0) + ATP + Octadecanoate (n-C18:0) -> AMP + Phosphatidylethanolamine (dioctadecanoyl, n-C18:0) + Diphosphate | cytosol | 2.3.1.40 | WP_093317485.1 or WP_093318922.1 | -
2-acyl-glycerophospho-glycerol acyltransferase (n-C18:0) | 2-Acyl-sn-glycero-3-phosphoglycerol (n-C18:0) + ATP + Octadecanoate (n-C18:0) -> AMP + Phosphatidylglycerol (dioctadecanoyl, n-C18:0) + Diphosphate | cytosol | - | WP_093317485.1 or WP_093318922.1 | -
Acyl-(acyl carrier protein):phosphate acyltransferase (C18:1) | H+ + Cis-octadec-11-enoyl-[acyl-carrier protein] (n-C18:1) + Phosphate -> Acyl carrier protein + Octadecanoyl-phosphate (n-C18:1) | cytosol | - | - | -
Acyl-phosphate:glycerol-3-phosphate acyltransferase (C18:1) | Glycerol 3-phosphate + Octadecanoyl-phosphate (n-C18:1) -> 1-octadec-11-enoyl-sn-glycerol 3-phosphate + H+ + Phosphate | cytosol | - | WP_093316473.1 | -
1-octadec-7-enoyl-sn-glycerol 3-phosphate O-acyltransferase (n-C18:1) | 1-octadec-11-enoyl-sn-glycerol 3-phosphate + Cis-octadec-11-enoyl-[acyl-carrier protein] (n-C18:1) -> Acyl carrier protein + 1,2-dioctadec-11-enoyl-sn-glycerol 3-phosphate | cytosol | 2.3.1.51 | WP_093316673.1 or WP_093317485.1 | -
CDP-diacylglycerol synthetase (n-C18:1) | CTP + H+ + 1,2-dioctadec-11-enoyl-sn-glycerol 3-phosphate -> CDP-1,2-dioctadec-11-enoylglycerol + Diphosphate | cytosol | 2.7.7.41 | WP_093317116.1 or WP_093317482.1 | -
Phosphatidylglycerol synthase (n-C18:1) | CDP-1,2-dioctadec-11-enoylglycerol + Glycerol 3-phosphate -> CMP + H+ + Phosphatidylglycerophosphate (dioctadec-11-enoyl, n-C18:1) | cytosol | 2.7.8.5 | WP_093319350.1 | -
Phosphatidylglycerol phosphate phosphatase (n-C18:1) | H2O + Phosphatidylglycerophosphate (dioctadec-11-enoyl, n-C18:1) -> Phosphatidylglycerol (dioctadec-11-enoyl, n-C18:1) + Phosphate | cytosol | 3.1.3.27 | WP_093316993.1 or WP_093318624.1 | -
Phosphatidylserine syntase (n-C18:1) | CDP-1,2-dioctadec-11-enoylglycerol + L-Serine -> CMP + H+ + Phosphatidylserine (dioctadec-11-enoyl, n-C18:1) | cytosol | 2.7.8.8 | WP_093318791.1 | -
Phosphatidylserine decarboxylase (n-C18:1) | H+ + Phosphatidylserine (dioctadec-11-enoyl, n-C18:1) -> CO2 + Phosphatidylethanolamine (dioctadec-11-enoyl, n-C18:1) | cytosol | 4.1.1.65 | WP_093317176.1 | -
Phosphatidate phosphatase (n-C18:1) | H2O + 1,2-dioctadec-11-enoyl-sn-glycerol 3-phosphate -> 1,2-Diacyl-sn-glycerol (dioctadec-11-enoyl, n-C18:1) + Phosphate | cytosol | - | WP_093316993.1 | -
Diacylglycerol kinase (n-C18:1) | 1,2-Diacyl-sn-glycerol (dioctadec-11-enoyl, n-C18:1) + ATP -> ADP + H+ + 1,2-dioctadec-11-enoyl-sn-glycerol 3-phosphate | cytosol | - | WP_093317285.1 | -
Acylphosphatase (C18:1) | H2O + Octadecanoyl-phosphate (n-C18:1) -> 2 H+ + Octadecenoate (n-C18:1) + Phosphate | cytosol | - | WP_093319553.1 | -
2-acyl-glycerophospho-ethanolamine acyltransferase (n-C18:1) | 2-Acyl-sn-glycero-3-phosphoethanolamine (n-C18:1) + ATP + Octadecenoate (n-C18:1) -> AMP + Phosphatidylethanolamine (dioctadec-11-enoyl, n-C18:1) + Diphosphate | cytosol | - | WP_093317485.1 or WP_093318922.1 | -
2-acyl-glycerophospho-glycerol acyltransferase (n-C18:1) | 2-Acyl-sn-glycero-3-phosphoglycerol (n-C18:1) + ATP + Octadecenoate (n-C18:1) -> AMP + Phosphatidylglycerol (dioctadec-11-enoyl, n-C18:1) + Diphosphate | cytosol | - | WP_093317485.1 or WP_093318922.1 | -
Aldose reductase (acetol) | Acetol + H+ + NADH -> (R)-Propane-1,2-diol + NAD+ | cytosol | - | WP_093320525.1 | -
Glycerol-3-phosphate dehydrogenase (NADP) | Dihydroxyacetone phosphate + H+ + NADPH -> Glycerol 3-phosphate + NADP+ | cytosol | 1.1.1.94 | WP_093320302.1 | -
Glycerol-3-phosphate acyltransferase (C12:0) | Dodecanoyl-ACP (n-C12:0ACP) + Glycerol 3-phosphate -> 1-dodecanoyl-sn-glycerol 3-phosphate + Acyl carrier protein | cytosol | 2.3.1.15 | WP_093316940.1 or (WP_093316940.1 and WP_093321105.1) | -
Glycerol-3-phosphate acyltransferase (C14:0) | Glycerol 3-phosphate + Myristoyl-ACP (n-C14:0ACP) -> 1-tetradecanoyl-sn-glycerol 3-phosphate + Acyl carrier protein | cytosol | 2.3.1.15 | WP_093316940.1 or (WP_093316940.1 and WP_093321105.1) | -
Glycerol-3-phosphate acyltransferase (C14:1) | Glycerol 3-phosphate + Cis-tetradec-7-enoyl-[acyl-carrier protein] (n-C14:1) -> 1-tetradec-7-enoyl-sn-glycerol 3-phosphate + Acyl carrier protein | cytosol | 2.3.1.15 | WP_093316940.1 or (WP_093316940.1 and WP_093321105.1) | -
Glycerol-3-phosphate acyltransferase (C16:0) | Glycerol 3-phosphate + Palmitoyl-ACP (n-C16:0ACP) -> 1-hexadecanoyl-sn-glycerol 3-phosphate + Acyl carrier protein | cytosol | 2.3.1.15 | WP_093316940.1 or (WP_093316940.1 and WP_093321105.1) | -
Glycerol-3-phosphate acyltransferase (C16:1) | Glycerol 3-phosphate + Cis-hexadec-9-enoyl-[acyl-carrier protein] (n-C16:1) -> 1-hexadec-9-enoyl-sn-glycerol 3-phosphate + Acyl carrier protein | cytosol | 2.3.1.15 | WP_093316940.1 or (WP_093316940.1 and WP_093321105.1) | -
Glycerol-3-phosphate acyltransferase (C18:0) | Glycerol 3-phosphate + Octadecanoyl-ACP (n-C18:0ACP) -> 1-octadecanoyl-sn-glycerol 3-phosphate + Acyl carrier protein | cytosol | 2.3.1.15 | WP_093316940.1 or (WP_093316940.1 and WP_093321105.1) | -
Glycerol-3-phosphate acyltransferase (C18:1) | Glycerol 3-phosphate + Cis-octadec-11-enoyl-[acyl-carrier protein] (n-C18:1) -> 1-octadec-11-enoyl-sn-glycerol 3-phosphate + Acyl carrier protein | cytosol | 2.3.1.15 | WP_093316940.1 or (WP_093316940.1 and WP_093321105.1) | -
Glycerophosphodiester phosphodiesterase (Glycerophosphocholine) | Sn-Glycero-3-phosphocholine + H2O -> Choline + Glycerol 3-phosphate + H+ | periplasm | 3.1.4.46 | WP_093317703.1 | -
Glycerophosphodiester phosphodiesterase (Glycerophosphoserine) | Glycerophosphoserine + H2O -> Glycerol 3-phosphate + H+ + L-Serine | periplasm | 3.1.4.46 | WP_093317703.1 | -
Glycerophosphodiester phosphodiesterase (Glycerophosphoinositol) | Sn-Glycero-3-phospho-1-inositol + H2O -> Glycerol 3-phosphate + H+ + Myo-Inositol | periplasm | 3.1.4.44 | WP_093317703.1 | -

Subsystem: Glycerophospholipid metabolism